A KEGG organism pathway
Organism: Acidovorax temperans (Prokaryotes > Bacteria > Betaproteobacteria > Acidovorax)
Genes are placed on KEGG's reference pathway by orthology. The organism may not use every step.

Reaction sequence 1:
(1) CO2 + D-Ribulose 1,5-bisphosphate => 3-Phospho-D-glycerate. D-Ribulose 1,5-bisphosphate + CO2 + H2O <=> 2 3-Phospho-D-glycerate (R00024, EC 4.1.1.39). Catalysed by ribulose-bisphosphate carboxylase large chain: PQV96_22015; ribulose-bisphosphate carboxylase small chain: PQV96_22010.
(2) 3-Phospho-D-glycerate => 3-Phospho-D-glyceroyl phosphate. ATP + 3-Phospho-D-glycerate <=> ADP + 3-Phospho-D-glyceroyl phosphate (R01512, EC 2.7.2.3). Catalysed by phosphoglycerate kinase: PQV96_00510, PQV96_21965.
(3) 3-Phospho-D-glyceroyl phosphate => D-Glyceraldehyde 3-phosphate. D-Glyceraldehyde 3-phosphate + Orthophosphate + NAD+ <=> 3-Phospho-D-glyceroyl phosphate + NADH + H+ (R01061, EC 1.2.1.12, 1.2.1.59). Catalysed by glyceraldehyde 3-phosphate dehydrogenase (phosphorylating): gap (PQV96_01150), gap (PQV96_21970); glyceraldehyde-3-phosphate dehydrogenase (NAD(P)+) (phosphorylating): PQV96_02145. Alternatively: D-Glyceraldehyde 3-phosphate + Orthophosphate + NADP+ <=> 3-Phospho-D-glyceroyl phosphate + NADPH + H+ (R01063, EC 1.2.1.59). Catalysed by glyceraldehyde-3-phosphate dehydrogenase (NAD(P)+) (phosphorylating): PQV96_02145.
(4) D-Glyceraldehyde 3-phosphate <=> Glycerone phosphate (R01015, EC 5.3.1.1). Catalysed by triosephosphate isomerase (TIM): tpiA (PQV96_04515).
(5) D-Glyceraldehyde 3-phosphate + Glycerone phosphate => D-Fructose 1,6-bisphosphate. D-Fructose 1,6-bisphosphate <=> Glycerone phosphate + D-Glyceraldehyde 3-phosphate (R01068, EC 4.1.2.13). Catalysed by fructose-bisphosphate aldolase, class II: fba (PQV96_01200), fba (PQV96_21960).
(6) D-Fructose 1,6-bisphosphate => D-Fructose 6-phosphate. D-Fructose 1,6-bisphosphate + H2O <=> D-Fructose 6-phosphate + Orthophosphate (R00762, EC 3.1.3.11). Catalysed by fructose-1,6-bisphosphatase I / sedoheptulose-1,7-bisphosphatase: PQV96_21990; fructose-1,6-bisphosphatase I: PQV96_07570.
(7) D-Fructose 6-phosphate + D-Glyceraldehyde 3-phosphate <=> D-Erythrose 4-phosphate + D-Xylulose 5-phosphate (R01067, EC 2.2.1.1). Catalysed by transketolase: tkt (PQV96_01155), tkt (PQV96_21980).
(8) D-Erythrose 4-phosphate + Glycerone phosphate => Sedoheptulose 1,7-bisphosphate. Sedoheptulose 1,7-bisphosphate <=> Glycerone phosphate + D-Erythrose 4-phosphate (R01829, EC 4.1.2.13). Catalysed by fructose-bisphosphate aldolase, class II: fba.
(9) From the product of step 7: D-Erythrose 4-phosphate + D-Fructose 6-phosphate => Sedoheptulose 7-phosphate + D-Glyceraldehyde 3-phosphate. Sedoheptulose 7-phosphate + D-Glyceraldehyde 3-phosphate <=> D-Erythrose 4-phosphate + D-Fructose 6-phosphate (R08575, EC 2.2.1.2). Catalysed by transaldolase: tal (PQV96_16945).
(10) From the product of step 8: Sedoheptulose 1,7-bisphosphate => Sedoheptulose 7-phosphate. Sedoheptulose 1,7-bisphosphate + H2O <=> Sedoheptulose 7-phosphate + Orthophosphate (R01845, EC 3.1.3.11, 3.1.3.37). Catalysed by fructose-1,6-bisphosphatase I / sedoheptulose-1,7-bisphosphatase: PQV96_21990.
(11) Sedoheptulose 7-phosphate + D-Glyceraldehyde 3-phosphate <=> D-Ribose 5-phosphate + D-Xylulose 5-phosphate (R01641, EC 2.2.1.1). Catalysed by transketolase: tkt.
(12) D-Ribose 5-phosphate <=> D-Ribulose 5-phosphate (R01056, EC 5.3.1.6). Catalysed by ribose 5-phosphate isomerase A: rpiA (PQV96_10630).
(13) From the product of step 11: D-Xylulose 5-phosphate => D-Ribulose 5-phosphate. D-Ribulose 5-phosphate <=> D-Xylulose 5-phosphate (R01529, EC 5.1.3.1). Catalysed by ribulose-phosphate 3-epimerase: rpe (PQV96_01640), rpe (PQV96_21995).
(14) D-Ribulose 5-phosphate => D-Ribulose 1,5-bisphosphate. ATP + D-Ribulose 5-phosphate <=> ADP + D-Ribulose 1,5-bisphosphate (R01523, EC 2.7.1.19). Catalysed by phosphoribulokinase: PQV96_21985.

Reaction sequence 2:
(1) Phosphoenolpyruvate + CO2 => Oxaloacetate. Orthophosphate + Oxaloacetate <=> H2O + Phosphoenolpyruvate + CO2 (R00345, EC 4.1.1.31). Catalysed by phosphoenolpyruvate carboxylase: ppc (PQV96_13165).
(2) Oxaloacetate => (S)-Malate. (S)-Malate + NAD+ <=> Oxaloacetate + NADH + H+ (R00342, EC 1.1.1.37). Catalysed by malate dehydrogenase: PQV96_12445.

Further reactions:
(S)-Malate <=> Pyruvate + CO2. (S)-Malate + NADP+ <=> Pyruvate + CO2 + NADPH + H+ (R00216, EC 1.1.1.40). Catalysed by malate dehydrogenase (oxaloacetate-decarboxylating)(NADP+): PQV96_00065, PQV96_13890.

The pathway described above: Carbon fixation in photosynthetic organisms - Acidovorax temperans
KEGG pathway atem00710
Class: Metabolism > Energy metabolism

Modules complete in this genome:
CAM (Crassulacean acid metabolism), dark (M00168)
Reductive pentose phosphate cycle (Calvin cycle) (M00165)
